Pathway: Naphthalene degradation - Mycobacterium novum
KEGG pathway mnm00626
Organism: Mycobacterium novum (Prokaryotes > Bacteria > Actinomycetota > Mycobacterium)
Genes are placed on KEGG's reference pathway by orthology. The organism may not use every step.
Only part of this genome's gene assignments is listed here.
Class: Metabolism > Xenobiotics biodegradation and metabolism

## Reactions
  1-Hydroxymethylnaphthalene => 1-Naphthaldehyde. 1-Hydroxymethylnaphthalene + NAD+ <=> 1-Naphthaldehyde + NADH + H+ (R06917, EC 1.1.1.1). Catalysed by S-(hydroxymethyl)glutathione dehydrogenase / alcohol dehydrogenase: MNVM_16730, adhB (MNVM_24700); alcohol dehydrogenase, propanol-preferring: adhA (MNVM_41020).
  (2-Naphthyl)methanol => 2-Naphthaldehyde. (2-Naphthyl)methanol + NAD+ <=> 2-Naphthaldehyde + NADH + H+ (R06927, EC 1.1.1.1). Catalysed by S-(hydroxymethyl)glutathione dehydrogenase / alcohol dehydrogenase: MNVM_16730, adhB; alcohol dehydrogenase, propanol-preferring: adhA.
